Cationic antimicrobial peptide (CAMP) resistance - Intestinimonas butyriciproducens
KEGG pathway ibu01503
Organism: Intestinimonas butyriciproducens (Prokaryotes > Bacteria > Clostridia > Intestinimonas)
Projected from a reference pathway through KEGG orthologs, so not all of it need apply to this organism.
Class: Human Diseases > Drug resistance: antimicrobial

Genes
- IB211_01648c: N-acetylmuramoyl-L-alanine amidase [K01448; EC 3.5.1.28]
- IB211_02284: N-acetylmuramoyl-L-alanine amidase [K01448; EC 3.5.1.28]
- IB211_01472c: hypothetical protein [K01448; EC 3.5.1.28]
- IB211_00208: Serine protease, DegP/HtrA, do-like [K04771; EC 3.4.21.107]
- IB211_00411: HtrA protease/chaperone protein [K04771; EC 3.4.21.107]
